Organism: Eutrema salsugineum
Source: EsalsugineumCyc enzyme list, placed on PMN pathways by enzyme name (computationally predicted pathway/genome database)

Reactions in order:
1. dioxygen + α-linolenate => 13(S)-HPOTE (EC 1.13.11.12)
   enzyme: linolenate 13S-lipoxygenase, encoded by THHALV10018091M.G, THHALV10000639M.G, THHALV10006732M.G, THHALV10018089M.G, THHALV10022540M.G
2. 13(S)-HPOTE => H2O + (9Z,13S,15Z)-12,13-epoxyoctadeca-9,11,15-trienoate (EC 4.2.1.92)
   enzyme: allene oxide synthase, encoded by THHALV10003180M.G
3. (9Z,13S,15Z)-12,13-epoxyoctadeca-9,11,15-trienoate => 12-oxo-cis-10,15-phytodienoate (EC 5.3.99.6)
   enzyme: allene oxide cyclase, encoded by THHALV10008630M.G, THHALV10004824M.G, THHALV10004810M.G
4. H+ + NADPH + 12-oxo-cis-10,15-phytodienoate => NADP+ + 3-oxo-2-(cis-2'-pentenyl)-cyclopentane-1-octanoate (EC 1.3.1.42)
   enzyme: 12-oxophytodienoate reductase, encoded by THHALV10018727M.G, THHALV10002563M.G, THHALV10013817M.G, THHALV10009352M.G, THHALV10009775M.G
5. 3-oxo-2-(cis-2'-pentenyl)-cyclopentane-1-octanoate + coenzyme A + ATP => 3-oxo-2-(cis-2'-pentenyl)-cyclopentane-1-octanoyl-CoA + AMP + diphosphate (EC 6.2.1)
   enzyme: 3-oxo-2-(2'-[Z]-pentenyl)cyclopentane-1-octanoate CoA ligase, encoded by THHALV10007280M.G, THHALV10007285M.G, THHALV10007257M.G, THHALV10007272M.G, THHALV10003983M.G, THHALV10024787M.G, THHALV10007637M.G, THHALV10007270M.G
6. 3-oxo-2-(cis-2'-pentenyl)-cyclopentane-1-octanoyl-CoA + dioxygen => 3-oxo-2-(cis-2'-pentenyl)-cyclopentane-1-(E-octa-2-enoyl)-CoA + hydrogen peroxide (EC 1.3.3.6)
   enzyme: fatty-acyl coenzyme A oxidase, encoded by THHALV10024621M.G, THHALV10016360M.G
7. 3-oxo-2-(cis-2'-pentenyl)-cyclopentane-1-(E-octa-2-enoyl)-CoA + H2O => 3-oxo-2-(cis-2'-pentenyl)-cyclopentane-1-(3R-hydroxyoctanoyl)-CoA (EC 4.2.1.17)
   no enzyme is linked to this step in the database
8. NAD+ + 3-oxo-2-(cis-2'-pentenyl)-cyclopentane-1-(3R-hydroxyoctanoyl)-CoA => NADH + H+ + 3-oxo-2-(cis-2'-pentenyl)-cyclopentane-1-(3-oxooctanoyl)-CoA (EC 1.1.1.35)
   no enzyme is linked to this step in the database
9. 3-oxo-2-(cis-2'-pentenyl)-cyclopentane-1-(3-oxooctanoyl)-CoA + coenzyme A => 3-oxo-2-(cis-2'-pentenyl)-cyclopentane-1-hexanoyl-CoA + acetyl-CoA (EC 2.3.1.16)
   no enzyme is linked to this step in the database
10. 3-oxo-2-(cis-2'-pentenyl)-cyclopentane-1-hexanoyl-CoA + dioxygen => 3-oxo-2-(cis-2'-pentenyl)-cyclopentane-1-(E-hexa-2-enoyl)-CoA + hydrogen peroxide (EC 1.3.3.6)
   enzyme: fatty-acyl coenzyme A oxidase, encoded by THHALV10024621M.G, THHALV10016360M.G
11. 3-oxo-2-(cis-2'-pentenyl)-cyclopentane-1-(E-hexa-2-enoyl)-CoA + H2O => 3-oxo-2-(cis-2'-pentenyl)-cyclopentane-1-(3R-hydroxyhexanoyl)-CoA (EC 4.2.1.17)
   no enzyme is linked to this step in the database
12. NAD+ + 3-oxo-2-(cis-2'-pentenyl)-cyclopentane-1-(3R-hydroxyhexanoyl)-CoA => NADH + H+ + 3-oxo-2-(cis-2'-pentenyl)-cyclopentane-1-(3-oxohexanoyl)-CoA (EC 1.1.1.35)
   no enzyme is linked to this step in the database
13. 3-oxo-2-(cis-2'-pentenyl)-cyclopentane-1-(3-oxohexanoyl)-CoA + coenzyme A => 3-oxo-2-(cis-2'-pentenyl)-cyclopentane-1-butanoyl-CoA + acetyl-CoA (EC 2.3.1.16)
   no enzyme is linked to this step in the database
14. 3-oxo-2-(cis-2'-pentenyl)-cyclopentane-1-butanoyl-CoA + dioxygen => 3-oxo-2-(cis-2'-pentenyl)-cyclopentane-1-(E-buta-2-enoyl)-CoA + hydrogen peroxide (EC 1.3.3.6)
   no enzyme is linked to this step in the database
15. 3-oxo-2-(cis-2'-pentenyl)-cyclopentane-1-(E-buta-2-enoyl)-CoA + H2O => 3-oxo-2-(cis-2'-pentenyl)-cyclopentane-1-(3R-hydroxybutanoyl)-CoA (EC 4.2.1.17)
   no enzyme is linked to this step in the database
16. NAD+ + 3-oxo-2-(cis-2'-pentenyl)-cyclopentane-1-(3R-hydroxybutanoyl)-CoA => NADH + H+ + 3-oxo-2-(cis-2'-pentenyl)-cyclopentane-1-(3-oxobutanoyl)-CoA (EC 1.1.1.35)
   no enzyme is linked to this step in the database
17. 3-oxo-2-(cis-2'-pentenyl)-cyclopentane-1-(3-oxobutanoyl)-CoA + coenzyme A => (+)-7-epi-jasmonoyl-CoA + acetyl-CoA (EC 2.3.1.16)
   no enzyme is linked to this step in the database
18. (+)-7-epi-jasmonoyl-CoA + H2O => H+ + (+)-7-epi-jasmonate + coenzyme A (EC 3.1.2.20)
   no enzyme is linked to this step in the database
19. (+)-7-epi-jasmonate <=> (-)-jasmonate (spontaneous)

Genes (24): THHALV10018091M.G, THHALV10000639M.G, THHALV10006732M.G, THHALV10018089M.G, THHALV10022540M.G, THHALV10003180M.G, THHALV10008630M.G, THHALV10004824M.G, THHALV10004810M.G, THHALV10018727M.G, THHALV10002563M.G, THHALV10013817M.G, THHALV10009352M.G, THHALV10009775M.G, THHALV10007280M.G, THHALV10007285M.G, THHALV10007257M.G, THHALV10007272M.G, THHALV10003983M.G, THHALV10024787M.G, THHALV10007637M.G, THHALV10007270M.G, THHALV10024621M.G, THHALV10016360M.G

The pathway described above is: jasmonic acid biosynthesis

Identifier: PWY-735
Synonyms: jasmonate biosynthesis
Pathway class: Jasmonate Biosynthesis; Fatty Acid Derivative Biosynthesis
Evidence in the reference record: computational

Summary (from the reference record of this pathway):
Jasmonic acid (JA), its cyclic precursors and derivatives are collectively referred to as jasmonates (JAs). Jasmonates are important intracellular regulators mediating diverse developmental processes, such as seed germination, flower and fruit development, leaf abscission, and senescence [PMID 11607536]. In addition, jasmonates induce plant defense responses against a group of pathogens [PMID 10066616] and mechanical or herbivorous insect-driven wounding [PMID 1594598]. JA biosynthesis starts with the conversion of linolenate to 12-oxo-phytodienoate (OPDA) in the chloroplast, by sequential actions of lipoxygenase (LOX), allene oxide synthase (AOS) and allene oxide cyclase (AOC). OPDA once formed in the chloroplast needs to be transported into the peroxisome where it is reduced by OPDA reductase to give rise to 3-oxo-2(cis-2'-pentenyl)-cyclopentane-1-octanoate (OPC8). OPC8, in its CoA form, is converted to JA by shortening six carbons from the octanoate side chain via three cycles of beta oxidation. The final steps of JA synthesis is catalyzed by three core enzymes of the beta-oxidation cycle, acyl-CoA oxidase (ACX), multifunctional protein containing 2-trans-enoyl-CoA hydratase and 3-hydroxyacyl-CoA dehydrogenase activities, and 3-ketoacyl-CoA thiolase (KAT). JA biosynthesis is regulated at the transcriptional level. Strong correlation of gene expression of the Arabidopsis OPR3 (At2g06050) with 13-LOX (At1g72520, At1g17420), AOC (At3g25780), AOS (At5g42650) and OPCL1 (At1g20510) was reported in [PMID 16963437].
